Organism: Yersinia canariae. Proteins placed by automatic annotation (unreviewed entries).

Sub-pathway: protein N(6)-(lipoyl)lysine from octanoyl-[acyl-carrier-protein]
Step 1 of 2: lipoyl(octanoyl) transferase (EC 2.3.1.181). Genes: lipB (F0T03_15705, A0A857F1U5)
  octanoyl-[ACP] + L-lysyl-[protein] = N(6)-octanoyl-L-lysyl-[protein] + holo-[ACP] + H(+) [RHEA:17665]
Step 2 of 2: lipoyl synthase (EC 2.8.1.8). Genes: lipA (F0T03_15710, A0A857F3Y4)
  [[Fe-S] cluster scaffold protein carrying a second [4Fe-4S](2+) cluster] + N(6)-octanoyl-L-lysyl-[protein] + 2 oxidized [2Fe-2S]-[ferredoxin] + 2 S-adenosyl-L-methionine + 4 H(+) = [[Fe-S] cluster scaffold protein] + N(6)-[(R)-dihydrolipoyl]-L-lysyl-[protein] + 4 Fe(3+) + 2 hydrogen sulfide + 2 5'-deoxyadenosine + 2 L-methionine + 2 reduced [2Fe-2S]-[ferredoxin] [RHEA:16585]

Pathway: protein lipoylation via endogenous pathway (protein modification) in Yersinia canariae.
